Tetrahydrofolate interconversion in Corynebacterium terpenotabidum Y-11

Class: One-carbon metabolism. Proteins placed by automatic annotation (unreviewed entries).

Member: glycine hydroxymethyltransferase (EC 2.1.2.1). Genes: glyA (A606_07875, S4XHR1)
  (6R)-5,10-methylene-5,6,7,8-tetrahydrofolate + glycine + H2O = (6S)-5,6,7,8-tetrahydrofolate + L-serine [RHEA:15481]
Member: methylenetetrahydrofolate reductase (NADH) (EC 1.5.1.54); methylenetetrahydrofolate reductase [NAD(P)H] (EC 1.5.1.20). Genes: A606_04610 (S4XDE5)
  (6S)-5-methyl-5,6,7,8-tetrahydrofolate + NAD(+) = (6R)-5,10-methylene-5,6,7,8-tetrahydrofolate + NADH + H(+) [RHEA:19821]
Member: methenyltetrahydrofolate cyclohydrolase (EC 3.5.4.9); methylenetetrahydrofolate dehydrogenase (NADP(+)) (EC 1.5.1.5). Genes: folD (A606_09160, S4XLM5)
  (6R)-5,10-methenyltetrahydrofolate + H2O = (6R)-10-formyltetrahydrofolate + H(+) [RHEA:23700]
  (6R)-5,10-methylene-5,6,7,8-tetrahydrofolate + NADP(+) = (6R)-5,10-methenyltetrahydrofolate + NADPH [RHEA:22812]
